Vitamins and Cofactor Biosynthesis in Singulisphaera acidiphila DSM 18658
Subsystem of EMBL GEMs Singulisphaera acidiphila DSM 18658, a genome-scale metabolic model of Singulisphaera acidiphila DSM 18658. It holds 8 reactions and 7 genes.
The model file names no subsystems; reactions are grouped by the subsystem or pathway that their identifiers have in BiGG, VMH, KEGG or MetaCyc, so a group may be only a fragment of its pathway.

- Chorismate + H+ + IMP + Phosphoenolpyruvate => CO2 + 2 Phosphate + Pyruvate + Futalosine in the cytosol. Futalosine synthase, encoded by WP_015249275.1.
- H2O + Futalosine => Hypoxanthine + De-hypoxanthine futalosine in the cytosol. Futalosine hydrolase (EC 3.2.2.26), no gene assigned.
- 2 S-Adenosyl-L-methionine + 2 Flavodoxin reduced + De-hypoxanthine futalosine => 2 5'-Deoxyadenosine + 2 Flavodoxin semi oxidized + 2 L-Methionine + Cyclic de-hypoxanthine futalosine in the cytosol. Dehypoxanthinylfutalosine cyclase, encoded by WP_015244707.1 or WP_015249274.1.
- Cyclic de-hypoxanthine futalosine => 1,4-Dihydroxy-2-naphthoate + D-Glyceraldehyde in the cytosol. 1,4-dihydroxy-6-naphthoate synthase, encoded by WP_015249710.1.
- D-4'-Phosphopantothenate + CTP + L-Cysteine => N-((R)-4-Phosphopantothenoyl)-L-cysteine + CDP + H+ + Phosphate in the cytosol. Phosphopantothenate-cysteine ligase (EC 6.3.2.5), no gene assigned.
- 2 S-Adenosyl-L-methionine + Coproporphyrinogen III + 2 NADPH + 2 Ferredoxin (oxidized form 4:2) => 2 CO2 + 2 5'-Deoxyadenosine + 2 H+ + 2 L-Methionine + 2 NADP+ + Protoporphyrinogen IX + 2 Ferredoxin (reduced form 4:2) in the cytosol. Oxygen Independent coproporphyrinogen-III oxidase, encoded by WP_015246994.1.
- 2-C-methyl-D-erythritol 2,4-cyclodiphosphate + H+ + Ferredoxin (reduced form 4:2) => 1-hydroxy-2-methyl-2-(E)-butenyl 4-diphosphate + H2O + Ferredoxin (oxidized form 4:2) in the cytosol. 2C-methyl-D-erythritol 2,4 cyclodiphosphate dehydratase, encoded by WP_015245452.1.
- 3 FAD + Protoporphyrinogen IX => 3 FADH2 + Protoporphyrin in the cytosol. Protoporphyrinogen oxidase (anaerobic, FAD), encoded by WP_015245817.1.

Genes: WP_015246994.1, WP_015249710.1, WP_015244707.1, WP_015249274.1, WP_015249275.1, WP_015245452.1, WP_015245817.1